Organism: Paenibacillus agri. Proteins placed by automatic annotation (unreviewed entries).

Sub-pathway: IMP from hypoxanthine
Step 1 of 1: hypoxanthine phosphoribosyltransferase (EC 2.4.2.8). Genes: hpt (HPT30_04025, A0A850EE25)
  IMP + diphosphate = hypoxanthine + 5-phospho-alpha-D-ribose 1-diphosphate [RHEA:17973]
  GMP + diphosphate = guanine + 5-phospho-alpha-D-ribose 1-diphosphate [RHEA:25424]

Pathway: IMP biosynthesis via salvage pathway (purine metabolism) in Paenibacillus agri.
